SRR22360817_bin.21 (ParkinsonLab/Chicken_microbiome): beta-D-glucuronide and D-glucuronate degradation
Organism: Candidatus Gallimonas intestinavium
4 reactions and 1 gene.

- Glucuronate <-> D-Fructuronate in the cytosol. D-glucuronate aldose-ketose-isomerase (EC 5.3.1.12), encoded by k141_166404_15702_14392.
- beta-D-Glucuronic acid <-> D-Fructuronate in the cytosol. D-glucuronate aldose-ketose-isomerase (EC 5.3.1.12), encoded by k141_166404_15702_14392.
- D-Galacturonate <-> D-Tagaturonate in the cytosol. D-Galacturonate aldose-ketose-isomerase (EC 5.3.1.12), encoded by k141_166404_15702_14392.
- galacturonate <-> D-Tagaturonate in the cytosol. D-Galacturonate aldose-ketose-isomerase (EC 5.3.1.12), encoded by k141_166404_15702_14392.